Sec pathway in Limnobaculum parvum HYN0051

Genome GCF_003096015.2 (Gammaproteobacteria); 8 of 9 orthologous groups present.

- SecA, Preprotein translocase subunit SecA (COG0653): HYN51_RS11500 (WP_108900153.1, 904 aa)
- SecB, Preprotein translocase subunit SecB (COG1952): HYN51_RS14865 (WP_108900732.1, 157 aa)
- SecE, Preprotein translocase subunit SecE (COG0690): HYN51_RS01070 (WP_108901156.1, 127 aa)
- SecG, Protein translocase subunit SecG (COG1314): HYN51_RS01880 (WP_108901288.1, 109 aa)
- SecY, Preprotein translocase subunit SecY (COG0201): HYN51_RS13945 (WP_108900573.1, 442 aa)
- Srp, Signal recognition particle GTPase Srp/Ffh (COG0541): HYN51_RS04425 (WP_108901729.1, 452 aa)
- FtsY, Signal recognition particle GTPase FtsY (COG0552): HYN51_RS14410 (WP_108900654.1, 490 aa)
- YidC, Membrane protein insertase Oxa1/YidC/SpoIIIJ (COG0706): HYN51_RS16190 (WP_108900960.1, 551 aa)
Not found in this genome: Oxa1 (COG1422)
